Pathway: Sulfur metabolism - Providencia alcalifaciens
KEGG pathway pala00920
Organism: Providencia alcalifaciens (Prokaryotes > Bacteria > Enterobacteria > Providencia)
Genes are placed on KEGG's reference pathway by orthology. The organism may not use every step.
Class: Metabolism > Energy metabolism

Assimilatory sulfate reduction, sulfate => H2S (module M00176, complete in this genome):
1) Sulfate <=> Adenylyl sulfate. ATP + Sulfate <=> Diphosphate + Adenylyl sulfate (R00529, EC 2.7.7.4). Catalysed by sulfate adenylyltransferase subunit 1: CO695_08925; sulfate adenylyltransferase subunit 2: CO695_08920.
2) Adenylyl sulfate => 3'-Phosphoadenylyl sulfate. ATP + Adenylyl sulfate <=> ADP + 3'-Phosphoadenylyl sulfate (R00509, EC 2.7.1.25). Catalysed by adenylylsulfate kinase: cysC (CO695_08930).
3) 3'-Phosphoadenylyl sulfate => Sulfite. Thioredoxin + 3'-Phosphoadenylyl sulfate <=> Thioredoxin disulfide + Sulfite + Adenosine 3',5'-bisphosphate (R02021, EC 1.8.4.8). Catalysed by phosphoadenosine phosphosulfate reductase: CO695_08910.
4) Sulfite <=> Hydrogen sulfide. Hydrogen sulfide + 3 NADP+ + 3 H2O <=> Sulfite + 3 NADPH + 3 H+ (R00858, EC 1.8.1.2). Catalysed by sulfite reductase (NADPH) flavoprotein alpha-component: cysJ (CO695_08900); sulfite reductase (NADPH) hemoprotein beta-component: CO695_08905.

Cysteine biosynthesis, serine => cysteine (module M00021, complete in this genome):
1) L-Serine => O-Acetyl-L-serine. L-Serine + Acetyl-CoA <=> O-Acetyl-L-serine + CoA (R00586, EC 2.3.1.30). Catalysed by serine O-acetyltransferase: CO695_04980.
2) O-Acetyl-L-serine + Hydrogen sulfide => L-Cysteine. O-Acetyl-L-serine + Hydrogen sulfide <=> L-Cysteine + Acetate (R00897, EC 2.5.1.47). Catalysed by cysteine synthase: cysK (CO695_11335).

Further reactions:
* 3'-Phosphoadenylyl sulfate => Adenylyl sulfate. 3'-Phosphoadenylyl sulfate + H2O <=> Adenylyl sulfate + Orthophosphate (R00508, EC 3.1.3.7). Catalysed by 3'(2'), 5'-bisphosphate nucleotidase: CO695_06085.
* O-Succinyl-L-homoserine + Hydrogen sulfide => Succinate + L-Homocysteine. O-Succinyl-L-homoserine + Hydrogen sulfide <=> L-Homocysteine + Succinate (R01288, EC 2.5.1.48). Catalysed by cystathionine gamma-synthase: CO695_05220.
* Hydrogen sulfide => Polysulfide. n Hydrogen sulfide + n Quinone <=> Polysulfide + n Hydroquinone (R10152, EC 1.8.5.4). Catalysed by sulfide:quinone oxidoreductase: CO695_08870.
* Dimethyl sulfoxide => Dimethyl sulfide. Dimethyl sulfide + Menaquinone + H2O <=> Dimethyl sulfoxide + Menaquinol (R09501, EC 1.8.5.3). Catalysed by anaerobic dimethyl sulfoxide reductase subunit B: dmsB (CO695_04060), dmsB (CO695_12280); anaerobic dimethyl sulfoxide reductase subunit C: CO695_04055, CO695_12275.
* Thiosulfate => Sulfite. Thiosulfate + Cyanide ion <=> Sulfite + Thiocyanate (R01931, EC 2.8.1.1). Catalysed by thiosulfate/3-mercaptopyruvate sulfurtransferase: CO695_18185; thiosulfate sulfurtransferase: CO695_03670.
* Tetrathionate => Thiosulfate. Tetrathionate + 2 e- <=> 2 Thiosulfate (R10150). Catalysed by tetrathionate reductase subunit A: CO695_16875; tetrathionate reductase subunit B: CO695_16885; tetrathionate reductase subunit C: CO695_16880.
* L-Homoserine => O-Succinyl-L-homoserine. Succinyl-CoA + L-Homoserine <=> CoA + O-Succinyl-L-homoserine (R01777, EC 2.3.1.46). Catalysed by homoserine O-succinyltransferase/O-acetyltransferase: CO695_02780.

Other genes on the map:
* CO695_11295: sulfate ABC transporter substrate-binding protein [K02048]
* CO695_05110: sulfate transporter subunit [K23163]
* CO695_11300: sulfate/thiosulfate ABC transporter permease CysT [K02046]
* cysW (CO695_11305): sulfate ABC transporter permease subunit CysW [K02047]
* CO695_11310: sulfate ABC transporter ATP-binding protein [K02045; EC 7.3.2.3]
* CO695_04065: dimethyl sulfoxide reductase subunit
* CO695_12285: dimethyl sulfoxide reductase subunit

Modules complete in this genome:
* Cysteine biosynthesis, serine => cysteine (M00021)
* Assimilatory sulfate reduction, sulfate => H2S (M00176)
